Organism: Solanum pennellii
Source: PlantRegMap (part 2 of 6)
Method: promoter scan with the factor's binding motif, no further support

Genes with the motif in their promoter, continued:
Sopen02g013980, Sopen02g013990, Sopen02g014040, Sopen02g014090, Sopen02g014140, Sopen02g014240, Sopen02g014250, Sopen02g014260, Sopen02g014270, Sopen02g014330, Sopen02g014350, Sopen02g014360, Sopen02g014370, Sopen02g014390, Sopen02g014400, Sopen02g014420, Sopen02g014490, Sopen02g014510, Sopen02g014520, Sopen02g014560, Sopen02g014610, Sopen02g014630, Sopen02g014640, Sopen02g014670, Sopen02g014690,
Sopen02g014720, Sopen02g014730, Sopen02g014740, Sopen02g014830, Sopen02g014840, Sopen02g014890, Sopen02g014900, Sopen02g015050, Sopen02g015110, Sopen02g015170, Sopen02g015190, Sopen02g015230, Sopen02g015240, Sopen02g015270, Sopen02g015330, Sopen02g015360, Sopen02g015400, Sopen02g015410, Sopen02g015430, Sopen02g015460, Sopen02g015470, Sopen02g015480, Sopen02g015500, Sopen02g015520, Sopen02g015540,
Sopen02g015570, Sopen02g015610, Sopen02g015620, Sopen02g015640, Sopen02g015650, Sopen02g015660, Sopen02g015690, Sopen02g015710, Sopen02g015740, Sopen02g015770, Sopen02g015810, Sopen02g015820, Sopen02g015840, Sopen02g015880, Sopen02g015990, Sopen02g016070, Sopen02g016100, Sopen02g016140, Sopen02g016190, Sopen02g016200, Sopen02g016230, Sopen02g016250, Sopen02g016260, Sopen02g016290, Sopen02g016350,
Sopen02g016370, Sopen02g016390, Sopen02g016400, Sopen02g016430, Sopen02g016440, Sopen02g016460, Sopen02g016470, Sopen02g016580, Sopen02g016610, Sopen02g016640, Sopen02g016660, Sopen02g016670, Sopen02g016680, Sopen02g016770, Sopen02g016790, Sopen02g016840, Sopen02g016880, Sopen02g016890, Sopen02g016910, Sopen02g016930, Sopen02g016940, Sopen02g016980, Sopen02g017020, Sopen02g017040, Sopen02g017050,
Sopen02g017060, Sopen02g017110, Sopen02g017230, Sopen02g017240, Sopen02g017270, Sopen02g017280, Sopen02g017300, Sopen02g017330, Sopen02g017360, Sopen02g017370, Sopen02g017380, Sopen02g017500, Sopen02g017510, Sopen02g017530, Sopen02g017550, Sopen02g017560, Sopen02g017580, Sopen02g017590, Sopen02g017620, Sopen02g017630, Sopen02g017640, Sopen02g017650, Sopen02g017700, Sopen02g017750, Sopen02g017770,
Sopen02g017780, Sopen02g017900, Sopen02g017930, Sopen02g017940, Sopen02g017950, Sopen02g017980, Sopen02g018000, Sopen02g018010, Sopen02g018030, Sopen02g018040, Sopen02g018070, Sopen02g018130, Sopen02g018140, Sopen02g018310, Sopen02g018440, Sopen02g018490, Sopen02g018500, Sopen02g018520, Sopen02g018540, Sopen02g018580, Sopen02g018590, Sopen02g018610, Sopen02g018670, Sopen02g018680, Sopen02g018710,
Sopen02g018750, Sopen02g018770, Sopen02g018790, Sopen02g018800, Sopen02g018890, Sopen02g018930, Sopen02g018970, Sopen02g018980, Sopen02g019030, Sopen02g019190, Sopen02g019200, Sopen02g019310, Sopen02g019320, Sopen02g019330, Sopen02g019380, Sopen02g019390, Sopen02g019540, Sopen02g019580, Sopen02g019600, Sopen02g019640, Sopen02g019650, Sopen02g019720, Sopen02g019800, Sopen02g019810, Sopen02g019830,
Sopen02g019850, Sopen02g019880, Sopen02g019890, Sopen02g019910, Sopen02g019940, Sopen02g019990, Sopen02g020020, Sopen02g020060, Sopen02g020080, Sopen02g020090, Sopen02g020100, Sopen02g020110, Sopen02g020120, Sopen02g020130, Sopen02g020200, Sopen02g020210, Sopen02g020230, Sopen02g020260, Sopen02g020310, Sopen02g020360, Sopen02g020380, Sopen02g020460, Sopen02g020480, Sopen02g020540, Sopen02g020560,
Sopen02g020570, Sopen02g020600, Sopen02g020610, Sopen02g020650, Sopen02g020660, Sopen02g020720, Sopen02g020740, Sopen02g020870, Sopen02g020910, Sopen02g020960, Sopen02g021000, Sopen02g021030, Sopen02g021040, Sopen02g021050, Sopen02g021060, Sopen02g021100, Sopen02g021110, Sopen02g021160, Sopen02g021220, Sopen02g021240, Sopen02g021280, Sopen02g021290, Sopen02g021350, Sopen02g021470, Sopen02g021490,
Sopen02g021510, Sopen02g021520, Sopen02g021540, Sopen02g021550, Sopen02g021560, Sopen02g021580, Sopen02g021590, Sopen02g021610, Sopen02g021640, Sopen02g021660, Sopen02g021690, Sopen02g021700, Sopen02g021750, Sopen02g021760, Sopen02g021860, Sopen02g021900, Sopen02g021910, Sopen02g021930, Sopen02g021940, Sopen02g021960, Sopen02g022020, Sopen02g022030, Sopen02g022040, Sopen02g022080, Sopen02g022110,
Sopen02g022150, Sopen02g022170, Sopen02g022180, Sopen02g022290, Sopen02g022310, Sopen02g022340, Sopen02g022420, Sopen02g022500, Sopen02g022530, Sopen02g022540, Sopen02g022560, Sopen02g022610, Sopen02g022640, Sopen02g022660, Sopen02g022680, Sopen02g022700, Sopen02g022750, Sopen02g022770, Sopen02g022810, Sopen02g022830, Sopen02g022860, Sopen02g022880, Sopen02g022970, Sopen02g023010, Sopen02g023120,
Sopen02g023140, Sopen02g023160, Sopen02g023170, Sopen02g023220, Sopen02g023270, Sopen02g023280, Sopen02g023310, Sopen02g023380, Sopen02g023390, Sopen02g023400, Sopen02g023410, Sopen02g023470, Sopen02g023500, Sopen02g023530, Sopen02g023550, Sopen02g023610, Sopen02g023620, Sopen02g023660, Sopen02g023670, Sopen02g023780, Sopen02g023790, Sopen02g023830, Sopen02g023850, Sopen02g023860, Sopen02g023930,
Sopen02g023940, Sopen02g023980, Sopen02g024010, Sopen02g024020, Sopen02g024100, Sopen02g024110, Sopen02g024160, Sopen02g024200, Sopen02g024220, Sopen02g024230, Sopen02g024270, Sopen02g024310, Sopen02g024330, Sopen02g024340, Sopen02g024360, Sopen02g024390, Sopen02g024400, Sopen02g024460, Sopen02g024470, Sopen02g024520, Sopen02g024530, Sopen02g024540, Sopen02g024570, Sopen02g024600, Sopen02g024650,
Sopen02g024690, Sopen02g024720, Sopen02g024830, Sopen02g024880, Sopen02g024910, Sopen02g024950, Sopen02g024970, Sopen02g024980, Sopen02g025040, Sopen02g025050, Sopen02g025060, Sopen02g025120, Sopen02g025130, Sopen02g025190, Sopen02g025210, Sopen02g025260, Sopen02g025270, Sopen02g025280, Sopen02g025320, Sopen02g025330, Sopen02g025350, Sopen02g025360, Sopen02g025380, Sopen02g025390, Sopen02g025450,
Sopen02g025500, Sopen02g025520, Sopen02g025590, Sopen02g025650, Sopen02g025680, Sopen02g025690, Sopen02g025720, Sopen02g025750, Sopen02g025790, Sopen02g025820, Sopen02g025830, Sopen02g025850, Sopen02g025890, Sopen02g025930, Sopen02g025940, Sopen02g025950, Sopen02g026010, Sopen02g026050, Sopen02g026090, Sopen02g026120, Sopen02g026170, Sopen02g026210, Sopen02g026280, Sopen02g026290, Sopen02g026340,
Sopen02g026350, Sopen02g026360, Sopen02g026460, Sopen02g026530, Sopen02g026540, Sopen02g026550, Sopen02g026650, Sopen02g026660, Sopen02g026670, Sopen02g026690, Sopen02g026740, Sopen02g026760, Sopen02g026780, Sopen02g026800, Sopen02g026810, Sopen02g026870, Sopen02g026880, Sopen02g026900, Sopen02g026920, Sopen02g027010, Sopen02g027030, Sopen02g027040, Sopen02g027050, Sopen02g027070, Sopen02g027110,
Sopen02g027130, Sopen02g027140, Sopen02g027150, Sopen02g027220, Sopen02g027250, Sopen02g027320, Sopen02g027360, Sopen02g027370, Sopen02g027410, Sopen02g027420, Sopen02g027450, Sopen02g027460, Sopen02g027480, Sopen02g027500, Sopen02g027510, Sopen02g027520, Sopen02g027610, Sopen02g027620, Sopen02g027630, Sopen02g027640, Sopen02g027650, Sopen02g027710, Sopen02g027720, Sopen02g027790, Sopen02g027800,
Sopen02g027810, Sopen02g027880, Sopen02g027900, Sopen02g027950, Sopen02g027960, Sopen02g028040, Sopen02g028100, Sopen02g028130, Sopen02g028140, Sopen02g028150, Sopen02g028160, Sopen02g028240, Sopen02g028260, Sopen02g028270, Sopen02g028290, Sopen02g028320, Sopen02g028330, Sopen02g028380, Sopen02g028390, Sopen02g028430, Sopen02g028450, Sopen02g028460, Sopen02g028600, Sopen02g028660, Sopen02g028690,
Sopen02g028760, Sopen02g028810, Sopen02g028820, Sopen02g028830, Sopen02g028940, Sopen02g028970, Sopen02g029050, Sopen02g029120, Sopen02g029150, Sopen02g029200, Sopen02g029240, Sopen02g029260, Sopen02g029290, Sopen02g029300, Sopen02g029390, Sopen02g029420, Sopen02g029490, Sopen02g029560, Sopen02g029590, Sopen02g029630, Sopen02g029660, Sopen02g029680, Sopen02g029730, Sopen02g029790, Sopen02g029830,
Sopen02g029850, Sopen02g029870, Sopen02g029880, Sopen02g029930, Sopen02g029940, Sopen02g030050, Sopen02g030060, Sopen02g030070, Sopen02g030110, Sopen02g030140, Sopen02g030160, Sopen02g030180, Sopen02g030190, Sopen02g030290, Sopen02g030310, Sopen02g030410, Sopen02g030490, Sopen02g030550, Sopen02g030570, Sopen02g030580, Sopen02g030590, Sopen02g030640, Sopen02g030650, Sopen02g030660, Sopen02g030670,
Sopen02g030680, Sopen02g030710, Sopen02g030720, Sopen02g030730, Sopen02g030770, Sopen02g030790, Sopen02g030800, Sopen02g030870, Sopen02g030880, Sopen02g030950, Sopen02g030960, Sopen02g030980, Sopen02g031000, Sopen02g031010, Sopen02g031020, Sopen02g031180, Sopen02g031200, Sopen02g031290, Sopen02g031430, Sopen02g031450, Sopen02g031490, Sopen02g031500, Sopen02g031530, Sopen02g031560, Sopen02g031660,
Sopen02g031740, Sopen02g031750, Sopen02g031800, Sopen02g031880, Sopen02g031890, Sopen02g031950, Sopen02g032010, Sopen02g032060, Sopen02g032070, Sopen02g032090, Sopen02g032100, Sopen02g032170, Sopen02g032190, Sopen02g032220, Sopen02g032280, Sopen02g032310, Sopen02g032330, Sopen02g032370, Sopen02g032510, Sopen02g032650, Sopen02g032660, Sopen02g032680, Sopen02g032700, Sopen02g032780, Sopen02g032820,
Sopen02g032840, Sopen02g032860, Sopen02g032870, Sopen02g032880, Sopen02g032890, Sopen02g032930, Sopen02g032940, Sopen02g032980, Sopen02g032990, Sopen02g033010, Sopen02g033030, Sopen02g033040, Sopen02g033080, Sopen02g033090, Sopen02g033150, Sopen02g033170, Sopen02g033190, Sopen02g033260, Sopen02g033290, Sopen02g033320, Sopen02g033360, Sopen02g033400, Sopen02g033410, Sopen02g033500, Sopen02g033520,
Sopen02g033540, Sopen02g033550, Sopen02g033560, Sopen02g033580, Sopen02g033590, Sopen02g033600, Sopen02g033610, Sopen02g033620, Sopen02g033830, Sopen02g033920, Sopen02g033970, Sopen02g033990, Sopen02g034030, Sopen02g034040, Sopen02g034070, Sopen02g034200, Sopen02g034270, Sopen02g034280, Sopen02g034290, Sopen02g034310, Sopen02g034360, Sopen02g034410, Sopen02g034430, Sopen02g034460, Sopen02g034470,
Sopen02g034500, Sopen02g034520, Sopen02g034530, Sopen02g034590, Sopen02g034630, Sopen02g034680, Sopen02g034690, Sopen02g034740, Sopen02g034770, Sopen02g034780, Sopen02g034850, Sopen02g034880, Sopen02g034890, Sopen02g034910, Sopen02g034930, Sopen02g034950, Sopen02g035010, Sopen02g035090, Sopen02g035130, Sopen02g035160, Sopen02g035180, Sopen02g035220, Sopen02g035230, Sopen02g035340, Sopen02g035370,
Sopen02g035390, Sopen02g035450, Sopen02g035460, Sopen02g035520, Sopen02g035550, Sopen02g035620, Sopen02g035640, Sopen02g035690, Sopen02g035730, Sopen02g035800, Sopen02g035810, Sopen02g035880, Sopen02g035900, Sopen02g035910, Sopen02g035930, Sopen02g035940, Sopen02g035970, Sopen02g036010, Sopen02g036030, Sopen02g036050, Sopen02g036090, Sopen02g036100, Sopen02g036120, Sopen02g036170, Sopen02g036200,
Sopen02g036250, Sopen02g036270, Sopen02g036400, Sopen02g036430, Sopen02g036470, Sopen02g036630, Sopen02g036700, Sopen02g036710, Sopen02g036730, Sopen02g036800, Sopen02g036920, Sopen02g036990, Sopen02g037030, Sopen02g037040, Sopen02g037050, Sopen02g037070, Sopen02g037080, Sopen02g037120, Sopen02g037140, Sopen02g037150, Sopen02g037210, Sopen02g037250, Sopen02g037260, Sopen02g037290, Sopen02g037320,
Sopen02g037330, Sopen02g037340, Sopen02g037380, Sopen02g037430, Sopen02g037480, Sopen02g037490, Sopen02g037510, Sopen02g037540, Sopen02g037550, Sopen02g037610, Sopen02g037650, Sopen02g037720, Sopen02g037760, Sopen02g037800, Sopen02g037970, Sopen02g037990, Sopen02g038000, Sopen02g038020, Sopen02g038060, Sopen02g038090, Sopen02g038100, Sopen02g038110, Sopen02g038170, Sopen02g038200, Sopen02g038240,
Sopen02g038300, Sopen02g038320, Sopen02g038350, Sopen02g038360, Sopen02g038370, Sopen02g038400, Sopen02g038440, Sopen02g038500, Sopen02g038530, Sopen02g038560, Sopen02g038580, Sopen02g038600, Sopen02g038620, Sopen02g038740, Sopen02g038770, Sopen02g038800, Sopen02g038810, Sopen02g038830, Sopen02g038880, Sopen02g038910, Sopen02g038940, Sopen02g038950, Sopen02g039080, Sopen02g039190, Sopen02g039200,
Sopen02g039210, Sopen02g039230, Sopen02g039240, Sopen03g001020, Sopen03g001040, Sopen03g001050, Sopen03g001110, Sopen03g001140, Sopen03g001160, Sopen03g001270, Sopen03g001290, Sopen03g001340, Sopen03g001430, Sopen03g001440, Sopen03g001530, Sopen03g001540, Sopen03g001570, Sopen03g001580, Sopen03g001600, Sopen03g001620, Sopen03g001640, Sopen03g001680, Sopen03g001700, Sopen03g001710, Sopen03g001770,
Sopen03g001780, Sopen03g001900, Sopen03g001910, Sopen03g001970, Sopen03g001980, Sopen03g001990, Sopen03g002000, Sopen03g002040, Sopen03g002050, Sopen03g002130, Sopen03g002140, Sopen03g002170, Sopen03g002180, Sopen03g002190, Sopen03g002210, Sopen03g002280, Sopen03g002320, Sopen03g002340, Sopen03g002350, Sopen03g002380, Sopen03g002390, Sopen03g002400, Sopen03g002450, Sopen03g002530, Sopen03g002540,
Sopen03g002590, Sopen03g002600, Sopen03g002620, Sopen03g002670, Sopen03g002680, Sopen03g002770, Sopen03g002780, Sopen03g002790, Sopen03g002820, Sopen03g002840, Sopen03g002900, Sopen03g002920, Sopen03g002980, Sopen03g003030, Sopen03g003060, Sopen03g003110, Sopen03g003120, Sopen03g003150, Sopen03g003210, Sopen03g003220, Sopen03g003230, Sopen03g003240, Sopen03g003260, Sopen03g003270, Sopen03g003400,
Sopen03g003410, Sopen03g003420, Sopen03g003430, Sopen03g003440, Sopen03g003470, Sopen03g003490, Sopen03g003590, Sopen03g003600, Sopen03g003680, Sopen03g003740, Sopen03g003750, Sopen03g003810, Sopen03g003830, Sopen03g003840, Sopen03g003870, Sopen03g003930, Sopen03g003940, Sopen03g003950, Sopen03g003980, Sopen03g004000, Sopen03g004080, Sopen03g004110, Sopen03g004120, Sopen03g004130, Sopen03g004140,
Sopen03g004150, Sopen03g004200, Sopen03g004250, Sopen03g004260, Sopen03g004310, Sopen03g004340, Sopen03g004390, Sopen03g004510, Sopen03g004520, Sopen03g004560, Sopen03g004660, Sopen03g004670, Sopen03g004680, Sopen03g004690, Sopen03g004710, Sopen03g004750, Sopen03g004760, Sopen03g004790, Sopen03g004830, Sopen03g004900, Sopen03g004970, Sopen03g004980, Sopen03g005030, Sopen03g005050, Sopen03g005060,
Sopen03g005090, Sopen03g005100, Sopen03g005110, Sopen03g005120, Sopen03g005130, Sopen03g005150, Sopen03g005190, Sopen03g005200, Sopen03g005210, Sopen03g005230, Sopen03g005270, Sopen03g005380, Sopen03g005390, Sopen03g005460, Sopen03g005490, Sopen03g005500, Sopen03g005610, Sopen03g005620, Sopen03g005630, Sopen03g005640, Sopen03g005690, Sopen03g005720, Sopen03g005750, Sopen03g005780, Sopen03g005810,
Sopen03g005850, Sopen03g005880, Sopen03g005920, Sopen03g006000, Sopen03g006070, Sopen03g006100, Sopen03g006110, Sopen03g006180, Sopen03g006190, Sopen03g006250, Sopen03g006270, Sopen03g006320, Sopen03g006370, Sopen03g006430, Sopen03g006460, Sopen03g006470, Sopen03g006480, Sopen03g006600, Sopen03g006610, Sopen03g006670, Sopen03g006680, Sopen03g006700, Sopen03g006810, Sopen03g006820, Sopen03g006860,
Sopen03g006920, Sopen03g006930, Sopen03g006940, Sopen03g006960, Sopen03g006980, Sopen03g007020, Sopen03g007070, Sopen03g007090, Sopen03g007110, Sopen03g007130, Sopen03g007150, Sopen03g007170, Sopen03g007220, Sopen03g007290, Sopen03g007420, Sopen03g007470, Sopen03g007530, Sopen03g007560, Sopen03g007590, Sopen03g007600, Sopen03g007630, Sopen03g007680, Sopen03g007700, Sopen03g007790, Sopen03g007800,
Sopen03g007840, Sopen03g007860, Sopen03g007870, Sopen03g007890, Sopen03g007960, Sopen03g008060, Sopen03g008110, Sopen03g008140, Sopen03g008180, Sopen03g008200, Sopen03g008220, Sopen03g008240, Sopen03g008370, Sopen03g008410, Sopen03g008460, Sopen03g008490, Sopen03g008500, Sopen03g008520, Sopen03g008530, Sopen03g008540, Sopen03g008560, Sopen03g008590, Sopen03g008660, Sopen03g008680, Sopen03g008760,
Sopen03g008900, Sopen03g008930, Sopen03g008970, Sopen03g009050, Sopen03g009070, Sopen03g009080, Sopen03g009090, Sopen03g009120, Sopen03g009130, Sopen03g009180, Sopen03g009260, Sopen03g009300, Sopen03g009400, Sopen03g009440, Sopen03g009540, Sopen03g009550, Sopen03g009570, Sopen03g009610, Sopen03g009640, Sopen03g009680, Sopen03g009700, Sopen03g009720, Sopen03g009750, Sopen03g009760, Sopen03g009770,
Sopen03g009910, Sopen03g009930, Sopen03g009950, Sopen03g010040, Sopen03g010090, Sopen03g010210, Sopen03g010230, Sopen03g010240, Sopen03g010310, Sopen03g010400, Sopen03g010430, Sopen03g010440, Sopen03g010490, Sopen03g010590, Sopen03g010610, Sopen03g010620, Sopen03g010690, Sopen03g010700, Sopen03g010720, Sopen03g010730, Sopen03g010750, Sopen03g010770, Sopen03g010910, Sopen03g011000, Sopen03g011010,
Sopen03g011050, Sopen03g011120, Sopen03g011170, Sopen03g011230, Sopen03g011290, Sopen03g011350, Sopen03g011380, Sopen03g011400, Sopen03g011410, Sopen03g011450, Sopen03g011460, Sopen03g011510, Sopen03g011540, Sopen03g011590, Sopen03g011650, Sopen03g011760, Sopen03g011780, Sopen03g011850, Sopen03g011880, Sopen03g011940, Sopen03g011950, Sopen03g012020, Sopen03g012110, Sopen03g012120, Sopen03g012250,
Sopen03g012260, Sopen03g012340, Sopen03g012490, Sopen03g012510, Sopen03g012570, Sopen03g012640, Sopen03g012710, Sopen03g012730, Sopen03g012770, Sopen03g012780, Sopen03g012810, Sopen03g012820, Sopen03g012830, Sopen03g012900, Sopen03g012910, Sopen03g012930, Sopen03g012990, Sopen03g013050, Sopen03g013070, Sopen03g013080, Sopen03g013100, Sopen03g013110, Sopen03g013150, Sopen03g013160, Sopen03g013170,
Sopen03g013190, Sopen03g013220, Sopen03g013240, Sopen03g013270, Sopen03g013360, Sopen03g013440, Sopen03g013500, Sopen03g013520, Sopen03g013600, Sopen03g013640, Sopen03g013730, Sopen03g013830, Sopen03g013880, Sopen03g013930, Sopen03g014100, Sopen03g014240, Sopen03g014290, Sopen03g014350, Sopen03g014400, Sopen03g014500, Sopen03g014540, Sopen03g014580, Sopen03g014850, Sopen03g014920, Sopen03g014980,
Sopen03g015010, Sopen03g015020, Sopen03g015030, Sopen03g015050, Sopen03g015060, Sopen03g015070, Sopen03g015090, Sopen03g015100, Sopen03g015140, Sopen03g015180, Sopen03g015280, Sopen03g015290, Sopen03g015370, Sopen03g015430, Sopen03g015470, Sopen03g015480, Sopen03g015510, Sopen03g015680, Sopen03g015860, Sopen03g015890, Sopen03g015910, Sopen03g015990, Sopen03g016090, Sopen03g016100, Sopen03g016230,
Sopen03g016250, Sopen03g016260, Sopen03g016290, Sopen03g016310, Sopen03g016340, Sopen03g016350, Sopen03g016360, Sopen03g016370, Sopen03g016390, Sopen03g016430, Sopen03g016470, Sopen03g016500, Sopen03g016560, Sopen03g016610, Sopen03g016680, Sopen03g016750, Sopen03g016810, Sopen03g017000, Sopen03g017150, Sopen03g017190, Sopen03g017200, Sopen03g017290, Sopen03g017300, Sopen03g017340, Sopen03g017380,
Sopen03g017530, Sopen03g017540, Sopen03g017630, Sopen03g017660, Sopen03g017670, Sopen03g017680, Sopen03g017910, Sopen03g017920, Sopen03g017930, Sopen03g017990, Sopen03g018080, Sopen03g018090, Sopen03g018150, Sopen03g018160, Sopen03g018180, Sopen03g018210, Sopen03g018220, Sopen03g018240, Sopen03g018270, Sopen03g018400, Sopen03g018440, Sopen03g018470, Sopen03g018480, Sopen03g018490, Sopen03g018510,
Sopen03g018530, Sopen03g018630, Sopen03g018800, Sopen03g018830, Sopen03g018940, Sopen03g018960, Sopen03g019050, Sopen03g019090, Sopen03g019150, Sopen03g019210, Sopen03g019250, Sopen03g019260, Sopen03g019340, Sopen03g019360, Sopen03g019540, Sopen03g019550, Sopen03g019570, Sopen03g019610, Sopen03g019620, Sopen03g019670, Sopen03g019740, Sopen03g019790, Sopen03g019830, Sopen03g019870, Sopen03g019950,
Sopen03g019970, Sopen03g020140, Sopen03g020170, Sopen03g020300, Sopen03g020320, Sopen03g020330, Sopen03g020400, Sopen03g020600, Sopen03g020700, Sopen03g020730, Sopen03g020840, Sopen03g020850, Sopen03g020880, Sopen03g020930, Sopen03g021040, Sopen03g021070, Sopen03g021160, Sopen03g021200, Sopen03g021210, Sopen03g021230, Sopen03g021310, Sopen03g021340, Sopen03g021400, Sopen03g021410, Sopen03g021470,
Sopen03g021500, Sopen03g021530, Sopen03g021570, Sopen03g021690, Sopen03g021700, Sopen03g021710, Sopen03g021760, Sopen03g021780, Sopen03g021790, Sopen03g021850, Sopen03g021870, Sopen03g021930, Sopen03g021960, Sopen03g022070, Sopen03g022120, Sopen03g022200, Sopen03g022210, Sopen03g022350, Sopen03g022370, Sopen03g022410, Sopen03g022420, Sopen03g022450, Sopen03g022470, Sopen03g022560, Sopen03g022580,
Sopen03g022620, Sopen03g022630, Sopen03g022680, Sopen03g022690, Sopen03g022700, Sopen03g022710, Sopen03g022720, Sopen03g022730, Sopen03g022740, Sopen03g022750, Sopen03g022790, Sopen03g022840, Sopen03g022860, Sopen03g022870, Sopen03g023000, Sopen03g023020, Sopen03g023100, Sopen03g023130, Sopen03g023140, Sopen03g023170, Sopen03g023200, Sopen03g023210, Sopen03g023360, Sopen03g023420, Sopen03g023450,
Sopen03g023480, Sopen03g023500, Sopen03g023530, Sopen03g023540, Sopen03g023550, Sopen03g023560, Sopen03g023600, Sopen03g023670, Sopen03g023680, Sopen03g023720, Sopen03g023760, Sopen03g023820, Sopen03g023920, Sopen03g023950, Sopen03g023990, Sopen03g024010, Sopen03g024060, Sopen03g024070, Sopen03g024120, Sopen03g024160, Sopen03g024170, Sopen03g024180, Sopen03g024200, Sopen03g024220, Sopen03g024230,
Sopen03g024260, Sopen03g024290, Sopen03g024310, Sopen03g024330, Sopen03g024340, Sopen03g024380, Sopen03g024390, Sopen03g024410, Sopen03g024460, Sopen03g024540, Sopen03g024550, Sopen03g024560, Sopen03g024620, Sopen03g024700, Sopen03g024710, Sopen03g024720, Sopen03g024800, Sopen03g024820, Sopen03g024880, Sopen03g024900, Sopen03g024920, Sopen03g024950, Sopen03g025090, Sopen03g025110, Sopen03g025160,
Sopen03g025180, Sopen03g025230, Sopen03g025250, Sopen03g025280, Sopen03g025300, Sopen03g025340, Sopen03g025350, Sopen03g025420, Sopen03g025460, Sopen03g025480, Sopen03g025490, Sopen03g025500, Sopen03g025540, Sopen03g025550, Sopen03g025560, Sopen03g025610, Sopen03g025640, Sopen03g025660, Sopen03g025700, Sopen03g025720, Sopen03g025730, Sopen03g025750, Sopen03g025770, Sopen03g025840, Sopen03g025890,
Sopen03g025940, Sopen03g026010, Sopen03g026040, Sopen03g026050, Sopen03g026060, Sopen03g026070, Sopen03g026110, Sopen03g026120, Sopen03g026160, Sopen03g026190, Sopen03g026240, Sopen03g026270, Sopen03g026340, Sopen03g026370, Sopen03g026400, Sopen03g026440, Sopen03g026540, Sopen03g026560, Sopen03g026570, Sopen03g026600, Sopen03g026780, Sopen03g026790, Sopen03g026810, Sopen03g026910, Sopen03g026960,
Sopen03g026970, Sopen03g026980, Sopen03g026990, Sopen03g027050, Sopen03g027110, Sopen03g027140, Sopen03g027170, Sopen03g027180, Sopen03g027240, Sopen03g027310, Sopen03g027360, Sopen03g027410, Sopen03g027430, Sopen03g027470, Sopen03g027480, Sopen03g027500, Sopen03g027580, Sopen03g027610, Sopen03g027640, Sopen03g027650, Sopen03g027670, Sopen03g027720, Sopen03g027760, Sopen03g027780, Sopen03g027790,
Sopen03g027800, Sopen03g027830, Sopen03g027840, Sopen03g027850, Sopen03g027970, Sopen03g027980, Sopen03g028000, Sopen03g028060, Sopen03g028080, Sopen03g028090, Sopen03g028100, Sopen03g028110, Sopen03g028140, Sopen03g028220, Sopen03g028230, Sopen03g028240, Sopen03g028290, Sopen03g028300, Sopen03g028340, Sopen03g028360, Sopen03g028370, Sopen03g028430, Sopen03g028460, Sopen03g028480, Sopen03g028560,
Sopen03g028580, Sopen03g028600, Sopen03g028610, Sopen03g028670, Sopen03g028700, Sopen03g028730, Sopen03g028750, Sopen03g028760, Sopen03g028770, Sopen03g028920, Sopen03g028960, Sopen03g028970, Sopen03g028980, Sopen03g029000, Sopen03g029120, Sopen03g029130, Sopen03g029140, Sopen03g029190, Sopen03g029210, Sopen03g029250, Sopen03g029260, Sopen03g029270, Sopen03g029280, Sopen03g029300, Sopen03g029340,
Sopen03g029360, Sopen03g029420, Sopen03g029500, Sopen03g029510, Sopen03g029530, Sopen03g029540, Sopen03g029550, Sopen03g029610, Sopen03g029640, Sopen03g029680, Sopen03g029780, Sopen03g029840, Sopen03g029880, Sopen03g029950, Sopen03g029990, Sopen03g030070, Sopen03g030090, Sopen03g030240, Sopen03g030320, Sopen03g030330, Sopen03g030340, Sopen03g030390, Sopen03g030410, Sopen03g030430, Sopen03g030450,
Sopen03g030460, Sopen03g030500, Sopen03g030510, Sopen03g030620, Sopen03g030640, Sopen03g030650, Sopen03g030680, Sopen03g030710, Sopen03g030720, Sopen03g030740, Sopen03g030830, Sopen03g030890, Sopen03g030970, Sopen03g031030, Sopen03g031040, Sopen03g031060, Sopen03g031070, Sopen03g031090, Sopen03g031110, Sopen03g031120, Sopen03g031160, Sopen03g031230, Sopen03g031340, Sopen03g031370, Sopen03g031390,
Sopen03g031400, Sopen03g031440, Sopen03g031460, Sopen03g031480, Sopen03g031490, Sopen03g031530, Sopen03g031540, Sopen03g031710, Sopen03g031720, Sopen03g031740, Sopen03g031810, Sopen03g031900, Sopen03g031920, Sopen03g031940, Sopen03g031950, Sopen03g031980, Sopen03g032000, Sopen03g032010, Sopen03g032020, Sopen03g032050, Sopen03g032060, Sopen03g032090, Sopen03g032100, Sopen03g032110, Sopen03g032150,
Sopen03g032180, Sopen03g032230, Sopen03g032250, Sopen03g032300, Sopen03g032420, Sopen03g032440, Sopen03g032450, Sopen03g032460, Sopen03g032500, Sopen03g032540, Sopen03g032550, Sopen03g032570, Sopen03g032640, Sopen03g032670, Sopen03g032680, Sopen03g032720, Sopen03g032830, Sopen03g032840, Sopen03g032870, Sopen03g032880, Sopen03g032910, Sopen03g032930, Sopen03g032950, Sopen03g033020, Sopen03g033030,
Sopen03g033070, Sopen03g033080, Sopen03g033090, Sopen03g033110, Sopen03g033120, Sopen03g033220, Sopen03g033280, Sopen03g033290, Sopen03g033380, Sopen03g033390, Sopen03g033410, Sopen03g033420, Sopen03g033460, Sopen03g033470, Sopen03g033480, Sopen03g033530, Sopen03g033650, Sopen03g033660, Sopen03g033760, Sopen03g033770, Sopen03g033800, Sopen03g033810, Sopen03g033870, Sopen03g033880, Sopen03g033930,
Sopen03g033940, Sopen03g033970, Sopen03g034020, Sopen03g034080, Sopen03g034120, Sopen03g034160, Sopen03g034200, Sopen03g034230, Sopen03g034240, Sopen03g034260, Sopen03g034270, Sopen03g034290, Sopen03g034320, Sopen03g034370, Sopen03g034480, Sopen03g034490, Sopen03g034570, Sopen03g034610, Sopen03g034650, Sopen03g034660, Sopen03g034670, Sopen03g034680, Sopen03g034720, Sopen03g034730, Sopen03g034750,
Sopen03g034800, Sopen03g034860, Sopen03g034890, Sopen03g034950, Sopen03g034960, Sopen03g034980, Sopen03g035010, Sopen03g035040, Sopen03g035050, Sopen03g035080, Sopen03g035090, Sopen03g035110, Sopen03g035140, Sopen03g035210, Sopen03g035250, Sopen03g035300, Sopen03g035310, Sopen03g035340, Sopen03g035360, Sopen03g035410, Sopen03g035460, Sopen03g035510, Sopen03g035550, Sopen03g035590, Sopen03g035630,
Sopen03g035640, Sopen03g035660, Sopen03g035670, Sopen03g035690, Sopen03g035700, Sopen03g035730, Sopen03g035740, Sopen03g035780, Sopen03g035810, Sopen03g035840, Sopen03g035870, Sopen03g035930, Sopen03g035980, Sopen03g036000, Sopen03g036040, Sopen03g036070, Sopen03g036130, Sopen03g036250, Sopen03g036380, Sopen03g036400, Sopen03g036410, Sopen03g036420, Sopen03g036430, Sopen03g036490, Sopen03g036520,
Sopen03g036530, Sopen03g036550, Sopen03g036560, Sopen03g036570, Sopen03g036580, Sopen03g036630, Sopen03g036670, Sopen03g036680, Sopen03g036690, Sopen03g036710, Sopen03g036730, Sopen03g036770, Sopen03g036780, Sopen03g036790, Sopen03g036850, Sopen03g036900, Sopen03g037050, Sopen03g037070, Sopen03g037090, Sopen03g037240, Sopen03g037260, Sopen03g037330, Sopen03g037360, Sopen03g037370, Sopen03g037380,
Sopen03g037390, Sopen03g037400, Sopen03g037470, Sopen03g037480, Sopen03g037490, Sopen03g037610, Sopen03g037670, Sopen03g037680, Sopen03g037710, Sopen03g037730, Sopen03g037740, Sopen03g037770, Sopen03g037790, Sopen03g037940, Sopen03g038000, Sopen03g038010, Sopen03g038020, Sopen03g038030, Sopen03g038040, Sopen03g038060, Sopen03g038070, Sopen03g038080, Sopen03g038090, Sopen03g038100, Sopen03g038120,
Sopen03g038140, Sopen03g038230, Sopen03g038280, Sopen03g038330, Sopen03g038590, Sopen03g038600, Sopen03g038610, Sopen03g038700, Sopen03g038710, Sopen03g038850, Sopen03g038870, Sopen03g038890, Sopen03g038910, Sopen03g038930, Sopen03g038990, Sopen03g039010, Sopen03g039030, Sopen03g039080, Sopen03g039100, Sopen03g039160, Sopen03g039200, Sopen03g039210, Sopen03g039220, Sopen03g039230, Sopen03g039290,
Sopen03g039320, Sopen03g039330, Sopen03g039450, Sopen03g039550, Sopen03g039600, Sopen03g039630, Sopen03g039650, Sopen03g039700, Sopen03g039720, Sopen03g039740, Sopen03g039770, Sopen03g039800, Sopen03g039820, Sopen03g039900, Sopen03g039950, Sopen03g040050, Sopen03g040110, Sopen03g040120, Sopen03g040130, Sopen03g040140, Sopen03g040150, Sopen03g040190, Sopen03g040200, Sopen03g040260, Sopen03g040290,
Sopen03g040310, Sopen03g040330, Sopen03g040400, Sopen03g040420, Sopen03g040440, Sopen03g040470, Sopen03g040480, Sopen03g040550, Sopen03g040580, Sopen03g040590, Sopen03g040600, Sopen03g040620, Sopen03g040700, Sopen03g040790, Sopen03g040810, Sopen03g040840, Sopen03g040900, Sopen03g040950, Sopen03g040970, Sopen03g041070, Sopen03g041100, Sopen03g041140, Sopen03g041200, Sopen03g041260, Sopen03g041290,
Sopen03g041300, Sopen03g041340, Sopen03g041360, Sopen03g041370, Sopen03g041510, Sopen03g041520, Sopen03g041530, Sopen03g041540, Sopen03g041560, Sopen03g041650, Sopen03g041660, Sopen03g041690, Sopen03g041720, Sopen04g001070, Sopen04g001120, Sopen04g001170, Sopen04g001180, Sopen04g001200, Sopen04g001220, Sopen04g001230, Sopen04g001250, Sopen04g001260, Sopen04g001270, Sopen04g001280, Sopen04g001290

Regulon: Sopen01g037760 targets
